L-alanine degradation via dehydrogenase pathway in Nesterenkonia sphaerica

Class: Amino-acid degradation. Proteins placed by automatic annotation (unreviewed entries).

Sub-pathway: NH(3) and pyruvate from L-alanine
Step 1 of 1: alanine dehydrogenase (EC 1.4.1.1). Genes: ald (FEF27_00965, A0A5R9AMD5)
  L-alanine + NAD(+) + H2O = pyruvate + NH4(+) + NADH + H(+) [RHEA:18405]
